Organism: Miscanthus sinensis
Source: MapMan bin assignment (PLAZA 5.0)

Genes assigned to this bin (2):
- Misin02G049700
- MisinT358600

MapMan bin: Carbohydrate metabolism > sucrose metabolism > biosynthesis > cytosolic phosphoglucose isomerase
Identifier: 3.1.2.4
Parent bin: Carbohydrate metabolism > sucrose metabolism > biosynthesis
